EMBL GEMs Sphingomonas wittichii RW1: Folate Metabolism
Organism: Sphingomonas wittichii RW1
13 reactions and 15 genes.
The model file names no subsystems; reactions are grouped by the subsystem or pathway that their identifiers have in BiGG, VMH, KEGG or MetaCyc, so a group may be only a fragment of its pathway.

1. Folate reductase (FOLR2), EC 1.5.1.3
   NADPH + Folate => 7,8-Dihydrofolate + NADP+  (cytosol)
   Genes: WP_012049970.1

2. Glycolaldehyde dehydrogenase (GCALDD), EC 1.2.1.21
   Glycolaldehyde + H2O + NAD+ => Glycolate + 2 H+ + NADH  (cytosol)
   Genes: WP_011951579.1 or WP_011952817.1 or WP_011952902.1

3. 2-amino-4-hydroxy-6-hydroxymethyldihydropteridine diphosphokinase (HPPK)
   ATP + 2 Amino 4 hydroxy 6 hydroxymethyl 7 8 dihydropteridine => AMP + H+ + 2 Amino 4 hydroxy 6 hydroxymethyl 7 8 dihydropteridine diphosphate  (cytosol)
   Genes: WP_011952059.1

4. Dihydropteroate synthase (FOLD3), EC 2.5.1.15
   4-Aminobenzoate + 2 Amino 4 hydroxy 6 hydroxymethyl 7 8 dihydropteridine diphosphate => Dihydropteroate + Diphosphate  (cytosol)
   Genes: WP_011952059.1 or WP_012050751.1

5. Methylenetetrahydrofolate dehydrogenase (NADP) (MTHFD), EC 1.5.1.5
   5,10-Methylenetetrahydrofolate + NADP+ <=> 5,10-Methenyltetrahydrofolate + NADPH  (cytosol)
   Genes: WP_011951785.1 or WP_011952901.1 or WP_012049074.1

6. Methenyltetrahydrofolate cyclohydrolase (MTHFC), EC 3.5.4.9
   H2O + 5,10-Methenyltetrahydrofolate <=> 10-Formyltetrahydrofolate + H+  (cytosol)
   Genes: WP_011951785.1 or WP_011952901.1 or WP_012049074.1

7. Formyltetrahydrofolate deformylase (FTHFD), EC 3.5.1.10
   10-Formyltetrahydrofolate + H2O => Formate + H+ + 5,6,7,8-Tetrahydrofolate  (cytosol)
   Genes: WP_011951786.1

8. Tetrahydrofolate aminomethyltransferase (THFAT), EC 2.1.2.10
   H2O + 5,10-Methenyltetrahydrofolate => 5-Formyltetrahydrofolate + H+  (cytosol)
   Genes: WP_011951975.1

9. Aminomethyltransferase (FOMETRi), EC 2.1.2.10
   5-Formyltetrahydrofolate + H+ => H2O + 5,10-Methenyltetrahydrofolate  (cytosol)
   Genes: WP_011951784.1 or WP_030092188.1

10. 5 formethyltetrahydrofolate cyclo ligase (FTHFCL), EC 6.3.3.2
   5-Formyltetrahydrofolate + ATP => ADP + 5,10-Methenyltetrahydrofolate + Phosphate  (cytosol)
   Genes: WP_030092188.1

11. Methylenetetrahydrofolate dehydrogenase  NAD (MTHFD2i), EC 1.5.1.15
   5,10-Methylenetetrahydrofolate + NAD+ => 5,10-Methenyltetrahydrofolate + NADH  (cytosol)
   Genes: WP_012050529.1

12. 5,10-methylenetetrahydrofolate reductase (NADH) (MTHFR2), EC 1.5.1.20
   2 H+ + 5,10-Methylenetetrahydrofolate + NADH => 5-Methyltetrahydrofolate + NAD+  (cytosol)
   Genes: WP_012048617.1

13. 5,10-methylenetetrahydrofolate reductase (NADH) (MTHFR2_1), EC 1.5.1.20
   H+ + 5,10-Methylenetetrahydrofolate + NADH => 5-Methyltetrahydrofolate + NAD+  (cytosol)
   Genes: WP_012048617.1

Genes: WP_011952059.1, WP_012050751.1, WP_012049970.1, WP_011951784.1, WP_030092188.1, WP_011951786.1, WP_011951579.1, WP_011952817.1, WP_011952902.1, WP_011951785.1, WP_011952901.1, WP_012049074.1, WP_012050529.1, WP_012048617.1, WP_011951975.1